MapMan bin: Carbohydrate metabolism > sucrose metabolism > degradation > invertase activities > acid beta-fructofuranosidase (CWIN)
Species: Malus domestica
Database: MapMan bin assignment (PLAZA 5.0)
Identifier: 3.1.4.1.1
Parent bin: Carbohydrate metabolism > sucrose metabolism > degradation > invertase activities

Genes assigned to this bin (3):
- MD09G1192100
- MD12G1028200
- MD14G1028500
